Lipoprotein biosynthesis (N-acyl transfer) in Microcella putealis

Class: Protein modification. Proteins placed by automatic annotation (unreviewed entries).

Member: apolipoprotein N-acyltransferase (EC 2.3.1.269). Genes: lnt (EV141_0124, A0A4Q7LWG7)
  N-terminal S-1,2-diacyl-sn-glyceryl-L-cysteinyl-[lipoprotein] + a glycerophospholipid = N-acyl-S-1,2-diacyl-sn-glyceryl-L-cysteinyl-[lipoprotein] + a 2-acyl-sn-glycero-3-phospholipid + H(+) [RHEA:48228]
